Thiamine biosynthesis in Methanobacterium lacus AL-21

Genome GCF_000191585.1 (Euryarchaeota); 7 of 11 orthologous groups present.

- ThiC, 4-amino-2-methyl-5-hydroxymethylpyrimidine (HMP) synthase ThiC (COG0422; EC 4.1.99.17): METBO_RS12215 (WP_013646031.1, 424 aa), METBO_RS12505 (WP_048186480.1, 432 aa)
  5-amino-1-(5-phospho-beta-D-ribosyl)imidazole + S-adenosyl-L-methionine = 4-amino-2-methyl-5-(phosphooxymethyl)pyrimidine + CO + 5'-deoxyadenosine + formate + L-methionine + 3 H(+)
- ThiD, Hydroxymethylpyrimidine/phosphomethylpyrimidine kinase (COG0351; EC 2.7.1.49;EC 2.7.4.7): METBO_RS05090 (WP_013644609.1, 250 aa)
  4-amino-5-hydroxymethyl-2-methylpyrimidine + ATP = 4-amino-2-methyl-5-(phosphooxymethyl)pyrimidine + ADP + H(+); 4-amino-2-methyl-5-(phosphooxymethyl)pyrimidine + ATP = 4-amino-2-methyl-5-(diphosphooxymethyl)pyrimidine + ADP
- ThiS, Sulfur carrier protein ThiS (COG2104): METBO_RS02510 (WP_013644096.1, 66 aa)
- ThiI, Adenylyl- and sulfurtransferase ThiI (COG0301; EC 2.8.1.4): METBO_RS06340 (WP_013644859.1, 387 aa)
  [ThiI sulfur-carrier protein]-S-sulfanyl-L-cysteine + a uridine in tRNA + 2 reduced [2Fe-2S]-[ferredoxin] + ATP + H(+) = [ThiI sulfur-carrier protein]-L-cysteine + a 4-thiouridine in tRNA + 2 oxidized [2Fe-2S]-[ferredoxin] + AMP + diphosphate
- ThiH, 2-iminoacetate synthase ThiH (COG1060; EC 4.1.99.19): METBO_RS00705 (WP_013643744.1, 347 aa), METBO_RS01680 (WP_013643930.1, 362 aa), METBO_RS09545 (WP_013645502.1, 374 aa)
  L-tyrosine + S-adenosyl-L-methionine + NADPH = 2-iminoacetate + 4-methylphenol + 5'-deoxyadenosine + L-methionine + NADP(+)
- ThiL, Thiamine monophosphate kinase (COG0611; EC 2.7.4.16): METBO_RS00905 (WP_013643783.1, 341 aa)
  thiamine phosphate + ATP = thiamine diphosphate + ADP
- ThiR, Thiamin biosynthesis enzyme, contains thiamin monophosphate synthase domain (COG1992): METBO_RS09695 (WP_013645530.1, 366 aa)
Not found in this genome: ThiE (COG0352), ThiG (COG2022), ThiM (COG2145), ThiN (COG1564)
